Prephenate biosynthesis in Pichia membranifaciens NRRL Y-2026

Class: Metabolic intermediate biosynthesis. Proteins placed by automatic annotation (unreviewed entries).

Sub-pathway: prephenate from chorismate
Step 1 of 1: chorismate mutase (EC 5.4.99.5). Genes: PICMEDRAFT_73577 (A0A1E3NL85)
  chorismate = prephenate [RHEA:13897]
